nrxn2
Organism: Xenopus tropicalis

Receptors in cell-cell communication lists:
1. clstn3: listed by ConnectomeDB2025; inferred from the human pair; PMID 32434929
2. ctnna2 (Catenin alpha-2): listed by ConnectomeDB2025; inferred from the human pair; PMID 20064387
3. dag1: listed by ConnectomeDB2025; inferred from the human pair; PMID 11470830
4. nlgn2: listed by ConnectomeDB2025; inferred from the human pair; PMID 21424692